UDP-N-acetyl-alpha-D-glucosamine biosynthesis in Sistotremastrum suecicum HHB10207 ss-3

Class: Nucleotide-sugar biosynthesis. Proteins placed by automatic annotation (unreviewed entries).

Sub-pathway: N-acetyl-alpha-D-glucosamine 1-phosphate from alpha-D-glucosamine 6-phosphate (route I)
Step 1 of 2: glucosamine-phosphate N-acetyltransferase (EC 2.3.1.4). Genes: SISSUDRAFT_1055192 (A0A165XZ74)
  D-glucosamine 6-phosphate + acetyl-CoA = N-acetyl-D-glucosamine 6-phosphate + CoA + H(+) [RHEA:10292]
Step 2 of 2: phosphoacetylglucosamine mutase (EC 5.4.2.3). Genes: SISSUDRAFT_1062860 (A0A166CFN1)
  N-acetyl-alpha-D-glucosamine 1-phosphate = N-acetyl-D-glucosamine 6-phosphate [RHEA:23804]

Sub-pathway: alpha-D-glucosamine 6-phosphate from D-fructose 6-phosphate
Step 1 of 1: glutamine--fructose-6-phosphate transaminase (isomerizing) (EC 2.6.1.16). Genes: SISSUDRAFT_1002056 (A0A166FFK1)
  D-fructose 6-phosphate + L-glutamine = D-glucosamine 6-phosphate + L-glutamate [RHEA:13237]

Not placed at a step:
Other members. Genes: SISSUDRAFT_840934 (A0A166CJD9)
